A KEGG organism pathway
Organism: Myotis yumanensis (Yuma myotis) (Eukaryotes > Animals > Mammals > Chiroptera)
Derived from the reference map by orthology, which does not show that the pathway is active here.

Reactions:
  Phenylpyruvate <=> L-Phenylalanine. L-Phenylalanine + 2-Oxoglutarate <=> Phenylpyruvate + L-Glutamate (R00694, EC 2.6.1.1, 2.6.1.5). Catalysed by tyrosine aminotransferase: TAT (138996894); aspartate aminotransferase, cytoplasmic: GOT1L1 (139004882), GOT1 (139021828); aspartate aminotransferase, mitochondrial: GOT2 (138996739).
  3-(4-Hydroxyphenyl)pyruvate <=> L-Tyrosine. L-Tyrosine + 2-Oxoglutarate <=> 3-(4-Hydroxyphenyl)pyruvate + L-Glutamate (R00734, EC 2.6.1.1, 2.6.1.5). Catalysed by tyrosine aminotransferase: TAT; aspartate aminotransferase, cytoplasmic: GOT1L1, GOT1; aspartate aminotransferase, mitochondrial: GOT2.
  L-Phenylalanine => Phenylpyruvate. L-Phenylalanine + H2O + Oxygen <=> Phenylpyruvate + Ammonia + Hydrogen peroxide (R00689, EC 1.4.3.2). Catalysed by L-amino-acid oxidase: IL4I1 (139000097), 139002384.
  L-Phenylalanine => L-Tyrosine. Tetrahydrobiopterin + L-Phenylalanine + Oxygen <=> Dihydrobiopterin + L-Tyrosine + H2O (R01795, EC 1.14.16.1). Catalysed by phenylalanine-4-hydroxylase: PAH (139007461).
  L-Tyrosine => 3-(4-Hydroxyphenyl)pyruvate. L-Tyrosine + H2O + Oxygen <=> 3-(4-Hydroxyphenyl)pyruvate + Ammonia + Hydrogen peroxide (R00729, EC 1.4.3.2). Catalysed by L-amino-acid oxidase: IL4I1, 139002384.

The pathway described above: Phenylalanine, tyrosine and tryptophan biosynthesis - Myotis yumanensis (Yuma myotis)
KEGG pathway myum00400
Class: Metabolism > Amino acid metabolism
